Transferases: transferring phosphorus-containing groups (EC 2.7) in the metabolic network bigg_iEK1008 of Mycobacterium tuberculosis (strain ATCC 25618 / H37Rv)

- Glutamate 5-kinase (GLU5K): ATP + L-glutamate => ADP + L-glutamyl 5-phosphate [cytoplasm]. Genes: proB. EC 2.7.2.11
- Glycerate kinase (GLYCK): (R)-glycerate + ATP => ADP + H(+) + (2R)-3-phosphoglycerate [cytoplasm]. Genes: Rv2205c. EC 2.7.1.31
- Hydroxyethylthiazole kinase (HETZK): ADP + H(+) + 4-methyl-5-(2-phosphooxyethyl)-thiazole <=> ATP + 5-(2-hydroxyethyl)-4-methylthiazole [cytoplasm]. EC 2.7.1.50
- Homoserine kinase (HSK): ATP + L-homoserine => ADP + O-phospho-L-homoserine + H(+) [cytoplasm]. Genes: thrB. EC 2.7.1.39
- NAD kinase (NADK): NAD(+) + ATP => ADP + NADP(+) + H(+) [cytoplasm]. Genes: ppnK. EC 2.7.1.23
- Nucleoside-diphosphate kinase (ATP:dTDP) (NDPK4): ADP + dTTP <=> ATP + dTDP [cytoplasm]. Genes: ndkA. EC 2.7.4.6
- Nucleoside-diphosphate kinase (ATP:dUDP) (NDPK6): ADP + dUTP <=> ATP + dUDP [cytoplasm]. Genes: ndkA. EC 2.7.4.6
- Nucleoside-diphosphate kinase (ATP:dCDP) (NDPK7): ADP + dCTP <=> ATP + dCDP [cytoplasm]. Genes: ndkA. EC 2.7.4.6
- Nucleoside-diphosphate kinase (ATP:dADP) (NDPK8): ADP + dATP <=> ATP + dADP [cytoplasm]. Genes: ndkA. EC 2.7.4.6
- Phospho-N-acetylmuramoyl-pentapeptide-transferase (gamma-glutamate) (PAPPT2): UDP-N-acetylmuramoyl-L-alanyl-gamma-D-glutamyl-L-lysyl-D-alanyl-D-alanine + Undecaprenyl phosphate => UMP + Undecaprenyl-diphospho-N-acetylmuramoyl-L-alanyl-gamma-D-glutamyl-L-lysyl-D-alanyl-D-alanine [cytoplasm]. Genes: murX. EC 2.7.8.13
- Phosphomethylpyrimidine kinase (PMPK): 4-amino-2-methyl-5-(phosphooxymethyl)pyrimidine + ATP => 4-amino-2-methyl-5-(diphosphooxymethyl)pyrimidine + ADP [cytoplasm]. Genes: thiD. EC 2.7.4.7
- Pantothenate kinase (PNTK): ATP + (R)-pantothenate => ADP + H(+) + (R)-4'-phosphopantothenate [cytoplasm]. Genes: coaA. EC 2.7.1.33
- Pyruvate,phosphate dikinase. (PPDK): ATP + pyruvate + phosphate => diphosphate + AMP + H(+) + phosphoenolpyruvate [cytoplasm]. Genes: ppdK. EC 2.7.9.1
- Polyphosphate kinase (PPK2): diphosphate + ATP => ADP + H(+) + triphosphate [cytoplasm]. Genes: MTCY349.03c. EC 2.7.4.1
- Pyruvate kinase (PYK): ADP + H(+) + phosphoenolpyruvate => ATP + pyruvate [cytoplasm]. Genes: pykA. EC 2.7.1.40
- Shikimate kinase (SHKK): ATP + shikimate => ADP + 3-phosphoshikimate + H(+) [cytoplasm]. Genes: aroK. EC 2.7.1.71
- Thymidine kinase (ATP:thymidine) (TMDK1): ATP + thymidine => ADP + H(+) + dTMP [cytoplasm]. EC 2.7.1.21
- Thiamine-phosphate kinase (TMPK): ADP + thiamine diphosphate <=> ATP + thiamine phosphate [cytoplasm]. Genes: thiL. EC 2.7.4.16
- Uridylate kinase (dUMP) (URIDK2r): ADP + dUDP <=> ATP + dUMP [cytoplasm]. EC 2.7.4.9
- Glucose-1-phosphate adenylyltransferase (GLGC): D-glucopyranose 1-phosphate + ATP + H(+) => diphosphate + ADP-alpha-D-glucose [cytoplasm]. Genes: glgC. EC 2.7.7.27
- 2-amino-4-hydroxy-6-hydroxymethyldihydropteridine diphosphokinase (HPPK/HPPK2): ATP + 6-hydroxymethyl-7,8-dihydropterin => AMP + H(+) + (7,8-dihydropterin-6-yl)methyl diphosphate [cytoplasm]. Genes: folK. EC 2.7.6.3
- LPPG:Fo 2-phospho-L-lactate transferase (LPFPLT): (2S)-lactyl-2-diphospho-5'-guanosine + 7,8-didemethyl-8-hydroxy-5-deazariboflavin => GMP + Coenzyme ferredoxin 420-0 [cytoplasm]. Genes: fbiA and fbiB. EC 2.7.8.28
- Mannose 1 phosphate guanylyltransferase (MAN1PT): GTP + alpha-D-mannose 1-phosphate + H(+) => GDP-alpha-D-mannose + diphosphate [cytoplasm]. Genes: manB. EC 2.7.7.13
- Mannose-1-phosphate guanylyltransferase (GDP) (MAN1PT2): GDP + alpha-D-mannose 1-phosphate + H(+) => GDP-alpha-D-mannose + phosphate [cytoplasm]. Genes: manB. EC 2.7.7.22
- Phospho-N-acetylmuramoyl-pentapeptide-transferase (meso-2,6-diaminopimelate) (PAPPT3): UDP-N-acetyl-alpha-D-muramoyl-L-alanyl-gamma-D-glutamyl-meso-2,6-diaminopimeloyl-D-alanyl-D-alanine + Undecaprenyl phosphate => UMP + H(+) + Undecaprenyl-diphospho-N-acetylmuramoyl-L-alanyl-D-glutamyl-meso-2,6-diaminopimeloyl-D-alanyl-D-alanine [cytoplasm]. Genes: murX. EC 2.7.8.13
- Phosphatidylglycerol synthase (n-C16:0) (PGSA160): 1,2-dihexadecanoyl-sn-glycero-3-CDP + sn-glycerol 3-phosphate => CMP + Phosphatidylglycerophosphate (dihexadecanoyl, n-C16:0) + H(+) [cytoplasm]. Genes: pgsA2 or pgsA3. EC 2.7.8.5
- Phosphatidylserine syntase (n-C16:0) (PSSA160): 1,2-dihexadecanoyl-sn-glycero-3-CDP + L-serine => CMP + 2 H(+) + Phosphatidylserine (dihexadecanoyl, n-C16:0) [cytoplasm]. Genes: pssA. EC 2.7.8.8
- Phospho N acetylmuramoyl pentapeptide transferase alpha glutamate (PAPPT1): Undecaprenyl phosphate + UDP-N-acetylmuramoyl-L-alanyl-D-glutamyl-L-lysyl-D-alanyl-D-alanine => UMP + Undecaprenyl-diphospho-N-acetylmuramoyl-L-alanyl-D-glutamyl-L-lysyl- D-alanyl-D-alanine [cytoplasm]. Genes: murX. EC 2.7.8.13
- UTP-glucose-1-phosphate uridylyltransferase (irreversible) (GALUi): UTP + D-glucopyranose 1-phosphate + H(+) => diphosphate + UDP-alpha-D-glucose [cytoplasm]. Genes: galU. EC 2.7.7.9
- Acyl-carrier protein synthase (ACPS1): CoA + Apoprotein [acyl carrier protein] => adenosine 3',5'-bisphosphate + acyl carrier protein [cytoplasm]. Genes: acpS. EC 2.7.8.7
- 4-(cytidine 5'-diphospho)-2-C-methyl-D-erythritol kinase (CDPMEK): ATP + 4-CDP-2-C-methyl-D-erythritol => ADP + 4-CDP-2-C-methyl-D-erythritol 2-phosphate + H(+) [cytoplasm]. Genes: ispE. EC 2.7.1.148
- 2-C-methyl-D-erythritol 4-phosphate cytidylyltransferase (MEPCT): CTP + H(+) + 2-C-methyl-D-erythritol 4-phosphate => diphosphate + 4-CDP-2-C-methyl-D-erythritol [cytoplasm]. Genes: ispD. EC 2.7.7.60
- Deoxyguanylate kinase (dGMP:ATP) (DGK1): ADP + dGDP <=> ATP + dGMP [cytoplasm]. Genes: gmk. EC 2.7.4.8
- Guanylate kinase (GMP:ATP) (GK1): GMP + ATP <=> GDP + ADP [cytoplasm]. Genes: gmk. EC 2.7.4.8
- Guanosine kinase (GSNK): guanosine + ATP => GMP + ADP + H(+) [cytoplasm]. EC 2.7.1.73
- GTP diphosphokinase (GTPDPK): GTP + ATP => AMP + guanosine 3'-diphosphate 5'-triphosphate [cytoplasm]. Genes: relA. EC 2.7.6.5
- Hydroxymethylpyrimidine kinase (ATP) (HMPK1): 4-amino-5-hydroxymethyl-2-methylpyrimidine + ATP => 4-amino-2-methyl-5-(phosphooxymethyl)pyrimidine + ADP + H(+) [cytoplasm]. Genes: thiD. EC 2.7.1.49
- Insosine kinase (INSK): inosine + ATP => IMP + ADP + H(+) [cytoplasm]. EC 2.7.1.73
- Nucleoside-diphosphate kinase (ATP:UDP) (NDPK2): UTP + ADP <=> UDP + ATP [cytoplasm]. Genes: ndkA. EC 2.7.4.6
- Nucleoside-diphosphate kinase (ATP:CDP) (NDPK3): CDP + ATP <=> CTP + ADP [cytoplasm]. Genes: ndkA. EC 2.7.4.6
- Nicotinate-nucleotide adenylyltransferase (NNATr): nicotinate beta-D-ribonucleotide + ATP + H(+) => deamido-NAD(+) + diphosphate [cytoplasm]. Genes: nadD. EC 2.7.7.18
- Sulfate adenylyltransferase (SADT): ATP + H(+) + sulfate => adenosine 5'-phosphosulfate + diphosphate [cytoplasm]. Genes: cysD and Rv1286. EC 2.7.7.4
- UMP kinase (UMPK): UDP + ADP <=> UMP + ATP [cytoplasm]. Genes: cmk and pyrH. EC 2.7.4.22, 2.7.4.25
- Uridine kinase (GTP:Uridine) (URIK2): uridine + GTP => GDP + UMP + H(+) [cytoplasm]. EC 2.7.1.48
- Phosphoribosylpyrophosphate synthetase (PRPPS): alpha-D-ribofuranose 5-phosphate + ATP <=> 5-phospho-alpha-D-ribose 1-diphosphate + AMP + 3 H(+) [cytoplasm]. Genes: prsA. EC 2.7.6.1
- CDP-diacylglycerol synthetase (n-C16:0) (DASYN160): CTP + H(+) + 1,2-dihexadecanoyl-sn-glycero-3-phosphate => diphosphate + 1,2-dihexadecanoyl-sn-glycero-3-CDP [cytoplasm]. Genes: cdsA. EC 2.7.7.41
- Adenylyl-sulfate kinase (ADSK): adenosine 5'-phosphosulfate + ATP => 3'-phosphoadenylyl sulfate + ADP + H(+) [cytoplasm]. Genes: Rv1286. EC 2.7.1.25
- Adenosine kinase (ADNK1): adenosine + ATP => ADP + AMP + H(+) [cytoplasm]. Genes: adoK. EC 2.7.1.20
- Pantetheine-phosphate adenylyltransferase (PTPATi): ATP + H(+) + (R)-4'-phosphopantetheine => 3'-dephospho-CoA + diphosphate [cytoplasm]. Genes: kdtB. EC 2.7.7.3
- Nucleoside-diphosphate kinase (ATP:GDP) (NDPK1): GDP + ATP <=> GTP + ADP [cytoplasm]. Genes: ndkA. EC 2.7.4.6
- Cytidylate kinase (CMP) (CYTK1): CDP + ADP <=> CMP + ATP [cytoplasm]. Genes: cmk. EC 2.7.4.25
- Dephospho-CoA kinase (DPCOAK): 3'-dephospho-CoA + ATP => ADP + CoA + H(+) [cytoplasm]. Genes: coaE. EC 2.7.1.24
- Phosphoglycerate kinase (PGK): (2R)-3-phospho-glyceroyl phosphate + ADP <=> ATP + (2R)-3-phosphoglycerate [cytoplasm]. Genes: pgk. EC 2.7.2.3
- Glycerol kinase (GLYK): ATP + glycerol => ADP + sn-glycerol 3-phosphate + H(+) [cytoplasm]. Genes: glpK. EC 2.7.1.30
- Molybdopterin adenylyltransferase (MPTAT): molybdopterin + ATP + H(+) => diphosphate + adenylyl-molybdopterin [cytoplasm]. Genes: mog. EC 2.7.7.75
- UDP-N-acetylglucosamine diphosphorylase (UAGDP): UTP + N-acetyl-alpha-D-glucosamine 1-phosphate + H(+) => diphosphate + UDP-N-acetyl-alpha-D-glucosamine [cytoplasm]. Genes: glmU. EC 2.7.7.23
- D-glycero-D-manno-heptose 7-phosphate kinase (GMHEPK): ATP + D-glycero-D-manno-heptose 7-phosphate => ADP + D-glycero-beta-D-manno-heptose 1,7-bisphosphate + 3 H(+) [cytoplasm]. Genes: hddA. EC 2.7.1.168
- Galactose 1 phosphate uridylyltransferase (GALT): UTP + alpha-D-galactose 1-phosphate + H(+) <=> UDP-alpha-D-galactose + diphosphate [cytoplasm]. Genes: \ or galT. EC 2.7.7.10, 2.7.7.64, 2.7.7.9
- Phosphofructokinase (PFK): beta-D-fructose 6-phosphate + ATP => ADP + beta-D-fructose 1,6-bisphosphate + H(+) [cytoplasm]. Genes: pfkA and pfkB. EC 2.7.1.11
- Xylulokinase (XYLK): ATP + D-xylulose => ADP + D-xylulose 5-phosphate + H(+) [cytoplasm]. Genes: xylB. EC 2.7.1.17
- Deoxyribokinase (DRBK): ADP + 2-deoxy-D-ribose 5-phosphate + H(+) <=> ATP + 2-deoxy-D-ribose [cytoplasm]. EC 2.7.1.15, 2.7.1.229
- Adenosylcobalamin 5'-phosphate synthase (ADOCBLS): adenosylcob(III)inamide-GDP + alpha-ribazole => GMP + adenosylcob(III)alamin + H(+) [cytoplasm]. Genes: cobS. EC 2.7.8.26
- LPPG synthetase (LPPGS): GTP + (2S)-2-phospholactate => diphosphate + (2S)-lactyl-2-diphospho-5'-guanosine [cytoplasm]. EC 2.7.7.68
- Ribokinase (RBK): D-ribose + ATP + H(+) => ADP + alpha-D-ribofuranose 5-phosphate [cytoplasm]. Genes: rbsK. EC 2.7.1.15
- Adenosyl cobinamide phosphate guanyltransferase (ACBIPGT): GTP + adenosylcob(III)inamide phosphate + H(+) => diphosphate + adenosylcob(III)inamide-GDP [cytoplasm]. Genes: cobU. EC 2.7.7.62
- Adenosyl cobinamide kinase (ADOCBIK): adenosylcob(III)inamide + ATP => ADP + adenosylcob(III)inamide phosphate + H(+) [cytoplasm]. Genes: cobU. EC 2.7.1.156
- Cytidine kinase (GTP) (CYTDK2): GTP + cytidine => GDP + CMP + H(+) [cytoplasm]. EC 2.7.1.48
- Hexokinase (D-glucose:ATP) (HEX1): D-glucose + ATP => ADP + D-glucose 6-phosphate + H(+) [cytoplasm]. Genes: Rv0650 or ppgK. EC 2.7.1.2
- Glucose-1-phosphate thymidylyltransferase (G1PTT): D-glucopyranose 1-phosphate + 3 H(+) + dTTP => diphosphate + dTDP-alpha-D-glucose [cytoplasm]. Genes: rmlA. EC 2.7.7.24
- Galactokinase (GALKr): ADP + alpha-D-galactose 1-phosphate + H(+) <=> alpha-D-galactose + ATP [cytoplasm]. Genes: galK. EC 2.7.1.6
- Riboflavin kinase (RBFK): ATP + 2 H(+) + riboflavin => ADP + FMN [cytoplasm]. Genes: ribF. EC 2.7.1.26
- FMN adenylyltransferase (FMNAT): FMN + ATP + H(+) => diphosphate + FAD [cytoplasm]. Genes: ribF. EC 2.7.7.2
- Acetylglutamate kinase (ACGK): ATP + N-acetyl-L-glutamate => ADP + N-acetyl-L-glutamyl 5-phosphate [cytoplasm]. Genes: argB. EC 2.7.2.8
- Aspartate kinase (ASPK): ADP + 4-phospho-L-aspartate <=> L-aspartate + ATP [cytoplasm]. Genes: ask. EC 2.7.2.4
- Acetate kinase (ACKr): ADP + acetyl phosphate <=> ATP + acetate [cytoplasm]. Genes: ackA. EC 2.7.2.1
- Adenylate kinase (ADK1): 2 ADP <=> AMP + ATP [cytoplasm]. Genes: adk. EC 2.7.4.3
- Adenylate kinase (Inorganic triphosphate) (ADK2): ADP + diphosphate <=> AMP + H(+) + triphosphate [cytoplasm]. Genes: adk. EC 2.7.4.3
- Nicotinamide-nucleotide adenylyltransferase (NMNAT): ATP + H(+) + beta-nicotinamide D-ribonucleotide => diphosphate + NAD(+) [cytoplasm]. Genes: nadD. EC 2.7.7.18
- Propionate kinase (PPAKr): propanoate + ATP <=> ADP + propanoyl phosphate [cytoplasm]. Genes: ackA. EC 2.7.2.1
- Deoxyadenylate kinase (DADK): ADP + dADP <=> ATP + dAMP [cytoplasm]. EC 2.7.4.3, 2.7.4.4
- Nucleoside-diphosphate kinase (ATP:dGDP) (NDPK5): ADP + dGTP <=> ATP + dGDP [cytoplasm]. Genes: ndkA. EC 2.7.4.6
- Choline kinase (CHOLK): ADP + H(+) + phosphocholine <=> ATP + choline [cytoplasm]. Genes: Rv3817. EC 2.7.1.32
- Cytidylate kinase (dCMP) (CYTK2): ADP + dCDP <=> ATP + dCMP [cytoplasm]. Genes: cmk. EC 2.7.4.25
- Diacylglycerol kinase (n-C16:0) (DAGK160): ATP + 1,2-dihexadecanoyl-sn-glycerol => ADP + H(+) + 1,2-dihexadecanoyl-sn-glycero-3-phosphate [cytoplasm]. Genes: Rv2252 or Rv0499. EC 2.7.1.107
- DTMP kinase (DTMPK): ADP + dTDP <=> ATP + dTMP [cytoplasm]. Genes: tmk. EC 2.7.4.9
- Deoxyuridine kinase (ATP:Deoxyuridine) (DURIK1): ATP + 2'-deoxyuridine => ADP + H(+) + dUMP [cytoplasm]. EC 2.7.1.21
